AGORA2 Enterococcus faecalis ERR1203927: Reactions with no subsystem
Organism: Enterococcus faecalis ERR1203927
11 reactions and 11 genes.

- ADP [cytosol] + 4 proton [extracellular space] + hydrogenphosphate [cytosol] => ATP [cytosol] + Water [cytosol] + 3 proton [cytosol]. ATP synthase (four protons for one ATP) (EC 3.6.3.14), encoded by unknown gene and ERR1203927.contigs.RAST.CDS.2558 and unknown genes and ERR1203927.contigs.RAST.CDS.2556 and ERR1203927.contigs.RAST.CDS.2560 and ERR1203927.contigs.RAST.CDS.2559 and unknown gene and ERR1203927.contigs.RAST.CDS.2557.
- 2 proton [cytosol] + 0.5 O2 [cytosol] + Ubiquinol-8 [cytosol] => Water [cytosol] + 2 proton [extracellular space] + Ubiquinone-8 [cytosol]. cytochrome oxidase bd (ubiquinol-8: 2 protons) (EC 1.10.3.14), encoded by (ERR1203927.contigs.RAST.CDS.1824 and ERR1203927.contigs.RAST.CDS.1823) or (unknown gene and ERR1203927.contigs.RAST.CDS.1826 and ERR1203927.contigs.RAST.CDS.1825 and unknown genes.
- Reduced ferredoxin + Nicotinamide adenine dinucleotide phosphate => Oxidized ferredoxin + proton + Nicotinamide adenine dinucleotide phosphate - reduced in the cytosol. frdo (EC 1.18.1.2), no gene assigned.
- Hydrogen [cytosol] + 2 proton [cytosol] + Ubiquinone-8 [cytosol] => 2 proton [extracellular space] + Ubiquinol-8 [cytosol]. hydrogenase (ubiquinone-8: 2 protons) (EC 1.12.99.6), encoded by unknown genes and ERR1203927.contigs.RAST.CDS.1823.
- proton + Nicotinamide adenine dinucleotide - reduced + Ubiquinone-8 => Nicotinamide adenine dinucleotide + Ubiquinol-8 in the cytosol. NADH dehydrogenase (ubiquinone-8 ) (EC 1.6.5.3), encoded by ERR1203927.contigs.RAST.CDS.1445 or ERR1203927.contigs.RAST.CDS.1829.
- 2 proton [cytosol] + Menaquinol 8 [cytosol] + 0.5 O2 [cytosol] => Water [cytosol] + 2 proton [extracellular space] + Menaquinone 8 [cytosol]. cytochrome oxidase bd (menaquinol-8: 2 protons) (EC 1.10.3.12), encoded by ERR1203927.contigs.RAST.CDS.1823 or ERR1203927.contigs.RAST.CDS.1824.
- proton + Menaquinone 8 + Nicotinamide adenine dinucleotide - reduced => Menaquinol 8 + Nicotinamide adenine dinucleotide in the cytosol. NADH dehydrogenase (menaquinone-8 & 0 protons) (EC 1.6.5.3), encoded by ERR1203927.contigs.RAST.CDS.1829 or ERR1203927.contigs.RAST.CDS.1445.
- proton + Menaquinol 8 + Trimethylamine N-oxide => Water + Menaquinone 8 + trimethylamine in the cytosol. Trimethylamine N-oxide reductase (menaquinol 8) (EC 1.6.6.9), no gene assigned.
- 0.0030965 10-Formyltetrahydrofolate + 0.0030965 2-Demethylmenaquinone 8 + 0.0030965 5-Methyltetrahydrofolate + 0.0030965 acyl carrier protein + 0.025011 Peptidoglycan polymer (n subunits) + 0.0030965 Adenosylcobalamin + 0.42793 L-alanine + 0.0030965 S-Adenosyl-L-methionine + 0.2467 L-arginine + 0.20083 L-asparagine + 0.20083 L-aspartate + 40.1102 ATP + 0.0030965 calcium(2+) + 0.0030965 Chloride + 0.010648 cardiolipin (tetraoctadecanoyl, n-C18:0) + 0.010648 cardiolipin (14-methyl-hexadecanoyl, anteiso-C17) + 0.010648 cardiolipin (15-methyl-hexadecanoyl, iso-C17) + 0.0030965 Coenzyme A + 0.0030965 Co2+ + 0.084104 CTP + 0.0030965 Cu2+ + 0.076147 L-cysteine + 0.02001 dATP + 0.012036 dCTP + 0.012036 dGTP + DNA replication + 0.02001 dTTP + 0.0030965 Flavin adenine dinucleotide oxidized + 0.0030965 Fe2+ + 0.0030965 Fe3+ + 0.21909 L-glutamine + 0.21909 L-glutamate + 0.50987 Glycine + 0.001806 glycerol teichoic acid (n=45), linked, unsubstituted + 0.001806 glycerol teichoic acid (n=45), linked, D-ala substituted + 0.001806 glycerol teichoic acid (n=45), linked, glucose substituted + 0.0030965 Reduced glutathione + 0.13541 GTP + 35.5403 Water + 0.079264 L-histidine + 0.2418 L-isoleucine + 0.0030965 potassium + 0.37539 L-leucine + 0.28544 L-lysine + 0.1278 L-methionine + 0.0030965 magnesium + 0.0030965 Mn2+ + 0.0030965 Menaquinone 8 + 0.0030965 Nicotinamide adenine dinucleotide + 0.0030965 Nicotinamide adenine dinucleotide phosphate + 0.010648 phosphatidylethanolamine (dioctadecanoyl, n-C18:0) + 0.010648 Phosphatidylethanolamine (14-methyl-hexadecanoyl, anteiso-C17) + 0.010648 Phosphatidylethanolamine (15-methyl-hexadecanoyl, iso-C17) + 0.010648 Phosphatidylglycerol (dioctadecanoyl, n-C18:0) + 0.010648 Phosphatidylglycerol (14-methyl-hexadecanoyl, anteiso-C17) + 0.010648 Phosphatidylglycerol (15-methyl-hexadecanoyl, iso-C17) + 0.15452 L-phenylalanine + 0.0030965 Protoheme + 0.18435 L-proline + Protein biosynthesis + 0.0030965 Putrescine + 0.0030965 Pyridoxal 5-phosphate + 0.0030965 Ubiquinone-8 + 0.0030965 Riboflavin + RNA transcription + 0.17946 L-serine + 0.0030965 Siroheme + 0.0030965 sulfate + 0.0030965 Spermidine + 0.001885 minor teichoic acid (acetylgalactosamine glucose phosphate, n=30) + 0.0030965 5,6,7,8-Tetrahydrofolate + 0.0030965 Thiamine diphosphate + 0.21107 L-threonine + 0.047202 L-tryptophan + 0.12068 L-tyrosine + 0.025011 Undecaprenyl diphosphate + 0.090832 UTP + 0.35223 L-valine + 0.0030965 Zinc => 0.025011 Peptidoglycan polymer (n-1 subunits) + 40 ADP + 0.0030965 apoprotein + Produced biomass + 0.0030965 Cobinamide + 0.0030965 5,6-Dimethylbenzimidazole + 40 proton + 39.9969 hydrogenphosphate + 0.48461 Diphosphate in the cytosol. bio1, no gene assigned.
- 2-Demethylmenaquinone 8 + proton + Nicotinamide adenine dinucleotide - reduced => 2-Demethylmenaquinol 8 + Nicotinamide adenine dinucleotide in the cytosol. NADH dehydrogenase (demethylmenaquinone-8 & 0 protons) (EC 1.6.5.3), encoded by ERR1203927.contigs.RAST.CDS.1445 or ERR1203927.contigs.RAST.CDS.1829.
- 2-Demethylmenaquinol 8 + proton + Trimethylamine N-oxide => 2-Demethylmenaquinone 8 + Water + trimethylamine in the cytosol. Trimethylamine N-oxide reductase (demethylmenaquinol 8) (EC 1.6.6.9), no gene assigned.

Genes: ERR1203927.contigs.RAST.CDS.2558, ERR1203927.contigs.RAST.CDS.2556, ERR1203927.contigs.RAST.CDS.2560, ERR1203927.contigs.RAST.CDS.2559, ERR1203927.contigs.RAST.CDS.2557, ERR1203927.contigs.RAST.CDS.1824, ERR1203927.contigs.RAST.CDS.1823, ERR1203927.contigs.RAST.CDS.1826, ERR1203927.contigs.RAST.CDS.1825, ERR1203927.contigs.RAST.CDS.1829, ERR1203927.contigs.RAST.CDS.1445